MapMan bin: Vesicle trafficking > post-Golgi trafficking > vesicle tethering > RAB-GTPase activities > E-class RAB GTPase
Species: Phyllostachys edulis
Database: MapMan bin assignment (PLAZA 5.0)
Identifier: 22.3.4.1.5
Parent bin: Vesicle trafficking > post-Golgi trafficking > vesicle tethering > RAB-GTPase activities

Genes assigned to this bin (10):
- PH02Gene03142
- PH02Gene04967
- PH02Gene06085
- PH02Gene17155
- PH02Gene21942
- PH02Gene29940
- PH02Gene32594
- PH02Gene33042
- PH02Gene36189
- PH02Gene36284
